L-methionine biosynthesis via de novo pathway in Perkinsus chesapeaki

Class: Amino-acid biosynthesis. Proteins placed by automatic annotation (unreviewed entries).

Sub-pathway: L-methionine from L-homocysteine (MetH route)
Step 1 of 1: methionine synthase (EC 2.1.1.13). Genes: FOL47_006877 (A0A7J6LPF9)
  (6S)-5-methyl-5,6,7,8-tetrahydrofolate + L-homocysteine = (6S)-5,6,7,8-tetrahydrofolate + L-methionine [RHEA:11172]

Not placed at a step:
Other members. Genes: FOL47_001670 (A0A7J6MIB9)
